# Pantothenate and CoA biosynthesis - Ichthyobacterium seriolicida
KEGG pathway ise00770
Organism: Ichthyobacterium seriolicida (Prokaryotes > Bacteria > Bacteroidota > Ichthyobacterium)
The steps and any description are KEGG's general ones. This genome's genes are matched to them by orthology.
Class: Metabolism > Metabolism of cofactors and vitamins

[Coenzyme A biosynthesis, pantothenate => CoA (module M00120, complete in this genome)]
Step 1: Pantothenate => D-4'-Phosphopantothenate. ATP + Pantothenate <=> ADP + D-4'-Phosphopantothenate (R03018, EC 2.7.1.33). Catalysed by type III pantothenate kinase: JBKA6_1341.
Step 2: D-4'-Phosphopantothenate => (R)-4'-Phosphopantothenoyl-L-cysteine. CTP + D-4'-Phosphopantothenate + L-Cysteine <=> CMP + Diphosphate + (R)-4'-Phosphopantothenoyl-L-cysteine (R04231, EC 6.3.2.5). Catalysed by phosphopantothenoylcysteine decarboxylase / phosphopantothenate---cysteine ligase: JBKA6_0261.
Step 3: (R)-4'-Phosphopantothenoyl-L-cysteine => Pantetheine 4'-phosphate. (R)-4'-Phosphopantothenoyl-L-cysteine <=> Pantetheine 4'-phosphate + CO2 (R03269, EC 4.1.1.36). Catalysed by phosphopantothenoylcysteine decarboxylase / phosphopantothenate---cysteine ligase: JBKA6_0261.
Step 4: Pantetheine 4'-phosphate <=> Dephospho-CoA. ATP + Pantetheine 4'-phosphate <=> Diphosphate + Dephospho-CoA (R03035, EC 2.7.7.3). Catalysed by pantetheine-phosphate adenylyltransferase: JBKA6_1011.
Step 5: Dephospho-CoA => CoA. ATP + Dephospho-CoA <=> ADP + CoA (R00130, EC 2.7.1.24). Catalysed by dephospho-CoA kinase: JBKA6_0304.

[Pantothenate biosynthesis, valine/L-aspartate => pantothenate (module M00119, partly present)]
Step 1: L-Valine <=> 3-Methyl-2-oxobutanoic acid. L-Valine + 2-Oxoglutarate <=> 3-Methyl-2-oxobutanoic acid + L-Glutamate (R01214, EC 2.6.1.42). Catalysed by branched-chain amino acid aminotransferase: JBKA6_0023, JBKA6_1035.
Step 2: 3-Methyl-2-oxobutanoic acid => 2-Dehydropantoate. 5,10-Methylenetetrahydrofolate + 3-Methyl-2-oxobutanoic acid + H2O <=> Tetrahydrofolate + 2-Dehydropantoate (R01226, EC 2.1.2.11). Catalysed by 3-methyl-2-oxobutanoate hydroxymethyltransferase: JBKA6_0033.
Step 3: 2-Dehydropantoate <=> (R)-Pantoate. Reaction R02472. No gene is listed for this step.
Step 4: New starting compound: L-Aspartate => beta-Alanine. Reaction R00489. No gene is listed for this step.
Step 5: (R)-Pantoate + beta-Alanine => Pantothenate. ATP + (R)-Pantoate + beta-Alanine <=> AMP + Diphosphate + Pantothenate (R02473, EC 6.3.2.1). Catalysed by pantoate--beta-alanine ligase: JBKA6_0915.

[Further reactions]
  CoA + Apo-[acyl-carrier protein] => Acyl-carrier protein + Adenosine 3',5'-bisphosphate. CoA + Apo-[acyl-carrier protein] <=> Adenosine 3',5'-bisphosphate + Acyl-carrier protein (R01625, EC 2.7.8.-). Catalysed by 4'-phosphopantetheinyl transferase: JBKA6_0241.
  (S)-2-Acetolactate => (R)-2,3-Dihydroxy-3-methylbutanoate. (R)-2,3-Dihydroxy-3-methylbutanoate + NADP+ <=> (S)-2-Acetolactate + NADPH + H+ (R04439, EC 1.1.1.86). Catalysed by ketol-acid reductoisomerase: JBKA6_0311.
  Pantetheine => Pantetheine 4'-phosphate. ATP + Pantetheine <=> ADP + Pantetheine 4'-phosphate (R02971, EC 2.7.1.33). Catalysed by type III pantothenate kinase: JBKA6_1341.
  N-((R)-Pantothenoyl)-L-cysteine => (R)-4'-Phosphopantothenoyl-L-cysteine. ATP + N-((R)-Pantothenoyl)-L-cysteine <=> ADP + (R)-4'-Phosphopantothenoyl-L-cysteine (R04391, EC 2.7.1.33). Catalysed by type III pantothenate kinase: JBKA6_1341.

[Compounds on the reference map, across all species]
CoA; Pyruvate; L-Aspartate; Adenosine 3',5'-bisphosphate; L-Cysteine; beta-Alanine; Uracil; 3-Methyl-2-oxobutanoic acid; L-Valine; Acyl-carrier protein; 5,6-Dihydrouracil; (R)-Pantoate; Spermine; Pantetheine; Pantothenate; Dephospho-CoA; 2-Dehydropantoate; (R)-4-Dehydropantoate; (R)-3,3-Dimethylmalate; Pantetheine 4'-phosphate; 3-Ureidopropionate; D-4'-Phosphopantothenate; Apo-[acyl-carrier protein]; N-((R)-Pantothenoyl)-L-cysteine; (R)-2,3-Dihydroxy-3-methylbutanoate; (R)-4'-Phosphopantothenoyl-L-cysteine; 3-Aminopropanal; Pantothenol; (S)-2-Acetolactate; (R)-4-Phosphopantoate

[Modules complete in this genome]
  Coenzyme A biosynthesis, pantothenate => CoA (M00120)

[Related pathways]
  Glycolysis / Gluconeogenesis; Pyrimidine metabolism; Alanine, aspartate and glutamate metabolism; Cysteine and methionine metabolism; Arginine and proline metabolism; beta-Alanine metabolism; Propanoate metabolism
